L-histidine degradation into L-glutamate in Cedecea neteri

Class: Amino-acid degradation. Proteins placed by automatic annotation (unreviewed entries).

Sub-pathway: N-formimidoyl-L-glutamate from L-histidine
Step 1 of 3: histidine ammonia-lyase (EC 4.3.1.3). Genes: hutH (JT31_03690, A0A089PZQ4)
  L-histidine = trans-urocanate + NH4(+) [RHEA:21232]
Step 2 of 3: urocanate hydratase (EC 4.2.1.49). Genes: hutU (JT31_22375, A0A089Q9T6)
  4-imidazolone-5-propanoate = trans-urocanate + H2O [RHEA:13101]
Step 3 of 3: imidazolonepropionase (EC 3.5.2.7). Genes: hutI (JT31_22370, A0A089Q4K0)
  4-imidazolone-5-propanoate + H2O = N-formimidoyl-L-glutamate [RHEA:23660]
